A KEGG organism pathway
Organism: Erythrobacter neustonensis (Prokaryotes > Bacteria > Alphaproteobacteria > Erythrobacter)
Genes are placed on KEGG's reference pathway by orthology. The organism may not use every step.

## Reaction sequence 1
1) Phosphoenolpyruvate + D-Erythrose 4-phosphate => 2-Dehydro-3-deoxy-D-arabino-heptonate 7-phosphate. Phosphoenolpyruvate + D-Erythrose 4-phosphate + H2O <=> 2-Dehydro-3-deoxy-D-arabino-heptonate 7-phosphate + Orthophosphate (R01826, EC 2.5.1.54). Catalysed by 3-deoxy-7-phosphoheptulonate synthase: A9D12_00200.
2) 2-Dehydro-3-deoxy-D-arabino-heptonate 7-phosphate => 3-Dehydroquinate. 2-Dehydro-3-deoxy-D-arabino-heptonate 7-phosphate <=> 3-Dehydroquinate + Orthophosphate (R03083, EC 4.2.3.4). Catalysed by 3-dehydroquinate synthase: A9D12_10960.
3) 3-Dehydroquinate <=> 3-Dehydroshikimate. 3-Dehydroquinate <=> 3-Dehydroshikimate + H2O (R03084, EC 4.2.1.10). Catalysed by 3-dehydroquinate dehydratase II: A9D12_10330.
4) 3-Dehydroshikimate <=> Shikimate. Shikimate + NADP+ <=> 3-Dehydroshikimate + NADPH + H+ (R02413, EC 1.1.1.25). Catalysed by shikimate dehydrogenase: A9D12_04540.
5) Shikimate => Shikimate 3-phosphate. ATP + Shikimate <=> ADP + Shikimate 3-phosphate (R02412, EC 2.7.1.71). Catalysed by shikimate kinase: A9D12_10965.
6) Shikimate 3-phosphate <=> 5-O-(1-Carboxyvinyl)-3-phosphoshikimate. Phosphoenolpyruvate + Shikimate 3-phosphate <=> Orthophosphate + 5-O-(1-Carboxyvinyl)-3-phosphoshikimate (R03460, EC 2.5.1.19). Catalysed by 3-phosphoshikimate 1-carboxyvinyltransferase: A9D12_13325.
7) 5-O-(1-Carboxyvinyl)-3-phosphoshikimate => Chorismate. 5-O-(1-Carboxyvinyl)-3-phosphoshikimate <=> Chorismate + Orthophosphate (R01714, EC 4.2.3.5). Catalysed by chorismate synthase: A9D12_06805.

## Reaction sequence 2
1) Chorismate => Anthranilate. Chorismate + Ammonia <=> Anthranilate + Pyruvate + H2O (R00985, EC 4.1.3.27). Catalysed by anthranilate synthase component I: A9D12_12505; anthranilate synthase component II: A9D12_12515. Alternatively: Chorismate + L-Glutamine <=> Anthranilate + Pyruvate + L-Glutamate (R00986, EC 4.1.3.27). Catalysed by anthranilate synthase component I: A9D12_12505; anthranilate synthase component II: A9D12_12515.
2) Anthranilate <=> N-(5-Phospho-D-ribosyl)anthranilate. N-(5-Phospho-D-ribosyl)anthranilate + Diphosphate <=> Anthranilate + 5-Phospho-alpha-D-ribose 1-diphosphate (R01073, EC 2.4.2.18). Catalysed by anthranilate phosphoribosyltransferase: A9D12_12520.
3) N-(5-Phospho-D-ribosyl)anthranilate <=> 1-(2-Carboxyphenylamino)-1-deoxy-D-ribulose 5-phosphate (R03509, EC 5.3.1.24). Catalysed by phosphoribosylanthranilate isomerase: A9D12_13425.
4) 1-(2-Carboxyphenylamino)-1-deoxy-D-ribulose 5-phosphate <=> Indoleglycerol phosphate. 1-(2-Carboxyphenylamino)-1-deoxy-D-ribulose 5-phosphate <=> Indoleglycerol phosphate + CO2 + H2O (R03508, EC 4.1.1.48). Catalysed by indole-3-glycerol phosphate synthase: A9D12_12525.
5) Indoleglycerol phosphate <=> L-Tryptophan. L-Serine + Indoleglycerol phosphate <=> L-Tryptophan + D-Glyceraldehyde 3-phosphate + H2O (R02722, EC 4.2.1.20). Catalysed by tryptophan synthase alpha chain: A9D12_13440; tryptophan synthase beta chain: A9D12_13430.

## Reaction sequence 3
1) Chorismate <=> Prephenate (R01715, EC 5.4.99.5). Catalysed by chorismate mutase: A9D12_10430.
2) Prephenate => Phenylpyruvate. Prephenate <=> Phenylpyruvate + H2O + CO2 (R01373, EC 4.2.1.51). Catalysed by prephenate dehydratase: A9D12_06930.
3) Phenylpyruvate <=> L-Phenylalanine. L-Phenylalanine + 2-Oxoglutarate <=> Phenylpyruvate + L-Glutamate (R00694, EC 2.6.1.57, 2.6.1.9). Catalysed by histidinol-phosphate aminotransferase: A9D12_06260; aromatic-amino-acid transaminase: A9D12_02320.

## Reaction sequence 4
1) Chorismate <=> Prephenate. Reaction R01715 (A9D12_10430), as in step 1 of reaction sequence 3.
2) Prephenate => L-Arogenate. Oxaloacetate + L-Arogenate <=> L-Aspartate + Prephenate (R01731, EC 2.6.1.57). Catalysed by aromatic-amino-acid transaminase: A9D12_02320.
3) L-Arogenate => L-Tyrosine. L-Arogenate + NAD+ <=> L-Tyrosine + CO2 + NADH + H+ (R00732, EC 1.3.1.43). Catalysed by cyclohexadieny/prephenate dehydrogenase: A9D12_06255.

## Reaction sequence 5
1) Chorismate <=> Prephenate. Reaction R01715 (A9D12_10430), as in step 1 of reaction sequence 3.
2) Prephenate <=> 3-(4-Hydroxyphenyl)pyruvate. Prephenate + NAD+ <=> 3-(4-Hydroxyphenyl)pyruvate + CO2 + NADH + H+ (R01728, EC 1.3.1.12). Catalysed by cyclohexadieny/prephenate dehydrogenase: A9D12_06255.
3) 3-(4-Hydroxyphenyl)pyruvate <=> L-Tyrosine. L-Tyrosine + 2-Oxoglutarate <=> 3-(4-Hydroxyphenyl)pyruvate + L-Glutamate (R00734, EC 2.6.1.57, 2.6.1.9). Catalysed by histidinol-phosphate aminotransferase: A9D12_06260; aromatic-amino-acid transaminase: A9D12_02320.

## Further reactions
L-Arogenate => L-Phenylalanine. L-Arogenate <=> L-Phenylalanine + H2O + CO2 (R00691, EC 4.2.1.51). Catalysed by prephenate dehydratase: A9D12_06930.
Indoleglycerol phosphate <=> Indole. Indoleglycerol phosphate <=> Indole + D-Glyceraldehyde 3-phosphate (R02340, EC 4.2.1.20). Catalysed by tryptophan synthase alpha chain: A9D12_13440; tryptophan synthase beta chain: A9D12_13430.
Indole => L-Tryptophan. L-Serine + Indole <=> L-Tryptophan + H2O (R00674, EC 4.2.1.20). Catalysed by tryptophan synthase alpha chain: A9D12_13440; tryptophan synthase beta chain: A9D12_13430.
L-Phenylalanine => L-Tyrosine. Tetrahydrobiopterin + L-Phenylalanine + Oxygen <=> Dihydrobiopterin + L-Tyrosine + H2O (R01795, EC 1.14.16.1). Catalysed by phenylalanine-4-hydroxylase: A9D12_05420.

Name of this pathway: Phenylalanine, tyrosine and tryptophan biosynthesis - Erythrobacter neustonensis
KEGG pathway pns00400
Class: Metabolism > Amino acid metabolism

## Modules complete in this genome
Shikimate pathway, phosphoenolpyruvate + erythrose-4P => chorismate (M00022)
Tryptophan biosynthesis, chorismate => tryptophan (M00023)
Phenylalanine biosynthesis, chorismate => phenylpyruvate => phenylalanine (M00024)
Tyrosine biosynthesis, chorismate => arogenate => tyrosine (M00040)
